# Novobiocin biosynthesis - Terribacillus sp. DMT04
KEGG pathway taid00401
Organism: Terribacillus sp. DMT04 (Prokaryotes > Bacteria > Bacilli > Terribacillus)
Derived from the reference map by orthology, which does not show that the pathway is active here.
Class: Metabolism > Biosynthesis of other secondary metabolites

Reactions:
* L-Tyrosine <=> 3-(4-Hydroxyphenyl)pyruvate. L-Tyrosine + 2-Oxoglutarate <=> 3-(4-Hydroxyphenyl)pyruvate + L-Glutamate (R00734, EC 2.6.1.9). Catalysed by histidinol-phosphate aminotransferase: hisC (KS242_09475).
* Prephenate => 3-(4-Hydroxyphenyl)pyruvate. Prephenate + NAD+ <=> 3-(4-Hydroxyphenyl)pyruvate + CO2 + NADH + H+ (R01728, EC 1.3.1.12). Catalysed by prephenate dehydrogenase: KS242_09470.
